Tetrahydrobiopterin biosynthesis in Capitella teleta

Class: Cofactor biosynthesis. Proteins placed by automatic annotation (unreviewed entries).

Other members. Genes: CapteG142762 (R7UBZ0)
